Cadherin signaling - Humulus lupulus (common hop)
KEGG pathway hlp04519
Organism: Humulus lupulus (common hop) (Eukaryotes > Plants > Eudicots > Hemp family)
Genes are placed on KEGG's reference pathway by orthology. The organism may not use every step.
Only part of this genome's gene assignments is listed here.

Interactions and regulation (reference wiring, genes placed by orthology):
* Key: -> activation, -| inhibition, => induced expression, =| repressed expression, --- binding, -+- dissociation, ..> indirect effect, -/- lost interaction, ... state change.
* the complex of 133806776 [C3ORF10] + 133802343 [NCKAP1] + 133790638 [CYFIP] -> 133777570 [ARPC5] group (133777570 [ARPC5], 133782804 [ARPC3], 133782679 [ARPC1A_B], 133822257 [ACTR3], 133817034 [ACTR2])
* 133797132 [MAP2K1] -> 133788484 [ERK] (phosphorylation)
* the complex of 133806776 [C3ORF10] + 133802343 [NCKAP1] + 133790638 [CYFIP] -> 133777570 [ARPC5] group

Genes:
* 133790251: glycogen synthase kinase 3 beta [K03083; EC 2.7.11.26]
* 133797132: mitogen-activated protein kinase kinase 1 [K04368; EC 2.7.12.2]
* 133788484: mitogen-activated protein kinase 1/3 [K04371; EC 2.7.11.24]
* 133807245: rac-like GTP-binding protein 5 [K04392]
* 133817406: rac-like GTP-binding protein RAC2 [K04392]
* 133822605: E1A/CREB-binding protein [K04498; EC 2.3.1.48]
* 133790638: cytoplasmic FMR1 interacting protein [K05749]
* 133802343: NCK-associated protein 1 [K05750]
* 133806776: chromosome 3 open reading frame 10 [K05752]
* 133777570: actin related protein 2/3 complex, subunit 5 [K05754]
* 133782804: actin related protein 2/3 complex, subunit 3 [K05756]
* 133782679: actin related protein 2/3 complex, subunit 1A/1B [K05757]
* 133802220: presenilin enhancer 2 [K06170]
* 133818650: nicastrin [K06171]
* 133818767: gamma-secretase subunit APH-1 [K06172]
* 133777453: serine/threonine-protein phosphatase PP1-like [K06269; EC 3.1.3.16]
* 133778508: serine/threonine-protein phosphatase PP1 [K06269; EC 3.1.3.16]
* 133790694: serine/threonine-protein phosphatase PP1-like [K06269; EC 3.1.3.16]
* 133791151: serine/threonine-protein phosphatase PP1 isozyme 2 [K06269; EC 3.1.3.16]
* 133819951: serine/threonine-protein phosphatase PP1 isozyme 3-like [K06269; EC 3.1.3.16]
* 133817034: actin-related protein 2 [K17260]
* 133822257: actin-related protein 3 [K18584]
